Type VIII secretion system in Shigella dysenteriae Sd197

Genome GCF_000012005.1 (Gammaproteobacteria); 3 of 4 orthologous groups present.

- CsgC, Type VIII secretion (curli biogenesis) periplasmic factor CsgC (COG6059): SDY_RS11305 (WP_256615789.1, 62 aa)
- CsgE, Type VIII secretion (curli biogenesis) periplasmic component CsgE (COG6060): SDY_RS04910 (WP_000833289.1, 129 aa)
- CsgF, Type VIII secretion (curli biogenesis) assembly factor CsgF (COG6061): SDY_RS04915 (WP_001264087.1, 138 aa)
Not found in this genome: CsgA (COG6058)
